Organism: Petunia axillaris
Source: MapMan bin assignment (PLAZA 5.0)

GID ubiquitination complex (18):
Peaxi162Scf00004g00237, Peaxi162Scf00008g02524, Peaxi162Scf00020g00088, Peaxi162Scf00031g00823, Peaxi162Scf00043g00204, Peaxi162Scf00047g02230, Peaxi162Scf00074g02040, Peaxi162Scf00076g00225, Peaxi162Scf00094g00911, Peaxi162Scf00135g00213, Peaxi162Scf00137g00312, Peaxi162Scf00152g00711, Peaxi162Scf00177g00118, Peaxi162Scf00359g01221, Peaxi162Scf00429g00126, Peaxi162Scf00496g00814, Peaxi162Scf01190g00011, Peaxi162Scf01216g00070

MapMan bin: Protein homeostasis > ubiquitin-proteasome system > N-degron pathways > Pro/N-degron pathway
Identifier: 19.2.1.3
Parent bin: Protein homeostasis > ubiquitin-proteasome system > N-degron pathways
Child terms with annotated genes: Protein homeostasis > ubiquitin-proteasome system > N-degron pathways > Pro/N-degron pathway > GID ubiquitination complex (18)
